# Lysine degradation - Marinomonas arctica
KEGG pathway mard00310
Organism: Marinomonas arctica (Prokaryotes > Bacteria > other Gammaproteobacteria > Marinomonas)
Derived from the reference map by orthology, which does not show that the pathway is active here.
Class: Metabolism > Amino acid metabolism

## Reactions
5-Aminopentanoate <=> 5-Oxopentanoate. 5-Aminopentanoate + 2-Oxoglutarate <=> 5-Oxopentanoate + L-Glutamate (R02274, EC 2.6.1.48). Catalysed by 4-aminobutyrate aminotransferase / (S)-3-amino-2-methylpropionate transaminase / 5-aminovalerate transaminase: gabT (IBG28_00230).
5-Oxopentanoate <=> Glutarate. 5-Oxopentanoate + NAD+ + H2O <=> Glutarate + NADH + H+ (R02401, EC 1.2.1.20). Catalysed by succinate-semialdehyde dehydrogenase / glutarate-semialdehyde dehydrogenase: IBG28_00235, IBG28_02270, IBG28_11225.
(S)-2-Hydroxyglutarate => 2-Oxoglutarate. (S)-2-Hydroxyglutarate + Quinone <=> 2-Oxoglutarate + Hydroquinone (R12217, EC 1.1.5.13). Catalysed by (S)-2-hydroxyglutarate dehydrogenase: lhgO (IBG28_07885).
Crotonoyl-CoA => (S)-3-Hydroxybutanoyl-CoA. (S)-3-Hydroxybutanoyl-CoA <=> Crotonoyl-CoA + H2O (R03026, EC 4.2.1.17). Catalysed by enoyl-CoA hydratase: IBG28_06560; 3-hydroxyacyl-CoA dehydrogenase / enoyl-CoA hydratase / 3-hydroxybutyryl-CoA epimerase / enoyl-CoA isomerase: fadB (IBG28_13675).
(S)-3-Hydroxybutanoyl-CoA <=> Acetoacetyl-CoA. (S)-3-Hydroxybutanoyl-CoA + NAD+ <=> Acetoacetyl-CoA + NADH + H+ (R01975, EC 1.1.1.35). Catalysed by 3-hydroxyacyl-CoA dehydrogenase / enoyl-CoA hydratase / 3-hydroxybutyryl-CoA epimerase / enoyl-CoA isomerase: fadB.
Acetoacetyl-CoA => Acetyl-CoA. 2 Acetyl-CoA <=> CoA + Acetoacetyl-CoA (R00238, EC 2.3.1.9). Catalysed by acetyl-CoA C-acetyltransferase: IBG28_06790.
D-Lysine <=> 6-Amino-2-oxohexanoate (R13034). Catalysed by D-lysine oxidase: IBG28_03535.
L-Pipecolate => (S)-2,3,4,5-Tetrahydropyridine-2-carboxylate. (S)-2,3,4,5-Tetrahydropyridine-2-carboxylate <=> L-Pipecolate (R08414). Catalysed by L-pipecolate oxidase: IBG28_18665.
L-2-Aminoadipate 6-semialdehyde <=> L-2-Aminoadipate (R13037). Catalysed by L-aminoadipate-semialdehyde dehydrogenase: IBG28_18670.
(R)-2-Hydroxyglutarate <=> 2-Oxoglutarate (R13036, EC 1.1.-.-). Catalysed by (R)-2-hydroxyglutarate dehydrogenase: IBG28_10425.
[Dihydrolipoyllysine-residue succinyltransferase] S-glutaryldihydrolipoyllysine => Glutaryl-CoA. Glutaryl-CoA + Enzyme N6-(dihydrolipoyl)lysine <=> CoA + [Dihydrolipoyllysine-residue succinyltransferase] S-glutaryldihydrolipoyllysine (R02571, EC 2.3.1.61). Catalysed by 2-oxoglutarate dehydrogenase E2 component (dihydrolipoamide succinyltransferase): IBG28_06540, odhB (IBG28_07860).
Enzyme N6-(dihydrolipoyl)lysine => Enzyme N6-(lipoyl)lysine. Enzyme N6-(dihydrolipoyl)lysine + NAD+ <=> Enzyme N6-(lipoyl)lysine + NADH + H+ (R07618, EC 1.8.1.4). Catalysed by dihydrolipoyl dehydrogenase: lpdA (IBG28_00290), lpdA (IBG28_07865).
